RNA biosynthesis > transcriptional regulation > transcription factor (S1Fa)
Lotus japonicus, MapMan bin assignment (PLAZA 5.0)

Identifier: 15.5.31
Parent bin: RNA biosynthesis > transcriptional regulation

Genes assigned to this bin (2):
- Lj1g0024655
- Lj5g0004266
